Organism: Rattus norvegicus. Proteins placed by automatic annotation (unreviewed entries).

Sub-pathway: acetoacetate from (S)-3-hydroxy-3-methylglutaryl-CoA
Step 1 of 1: hydroxymethylglutaryl-CoA lyase (EC 4.1.3.4). Genes: Hmgcll1 (A0A8I5ZQC1), Hmgcl (A0A8I5ZY90)
  (3S)-3-hydroxy-3-methylglutaryl-CoA = acetoacetate + acetyl-CoA [RHEA:24404]

Pathway: (S)-3-hydroxy-3-methylglutaryl-CoA degradation (metabolic intermediate metabolism) in Rattus norvegicus.
